A KEGG organism pathway
Organism: Microbacterium triticisoli (Prokaryotes > Bacteria > Actinomycetota > Microbacterium)
Projected from a reference pathway through KEGG orthologs, so not all of it need apply to this organism.
Only part of this genome's gene assignments is listed here.

## Genes
rplJ (OED01_03770): large subunit ribosomal protein L10 [K02864]
rplK (OED01_03715): large subunit ribosomal protein L11 [K02867]
rplN (OED01_03420): large subunit ribosomal protein L14 [K02874]
rplO (OED01_03460): large subunit ribosomal protein L15 [K02876]
rplP (OED01_03405): large subunit ribosomal protein L16 [K02878]
rplR (OED01_03445): large subunit ribosomal protein L18 [K02881]
rplT (OED01_10435): large subunit ribosomal protein L20 [K02887]
rplU (OED01_09310): large subunit ribosomal protein L21 [K02888]
rplW (OED01_03380): large subunit ribosomal protein L23 [K02892]
rplX (OED01_03425): large subunit ribosomal protein L24 [K02895]
rpmA (OED01_09305): large subunit ribosomal protein L27 [K02899]
rpmB (OED01_00385): large subunit ribosomal protein L28 [K02902]
rpmC (OED01_03410): large subunit ribosomal protein L29 [K02904]
rplC (OED01_03370): large subunit ribosomal protein L3 [K02906]
rpmD (OED01_03455): large subunit ribosomal protein L30 [K02907]
rpmG (OED01_00390): large subunit ribosomal protein L33 [K02913]
rpmJ (OED01_03495): large subunit ribosomal protein L36 [K02919]
rplE (OED01_03430): large subunit ribosomal protein L5 [K02931]
rplI (OED01_16120): large subunit ribosomal protein L9 [K02939]
rpsA (OED01_09745): small subunit ribosomal protein S1 [K02945]
rpsL (OED01_03340): small subunit ribosomal protein S12 [K02950]
rpsN (OED01_00395): small subunit ribosomal protein S14 [K02954]
rpsQ (OED01_03415): small subunit ribosomal protein S17 [K02961]
rpsR (OED01_16125): small subunit ribosomal protein S18 [K02963]
rpsS (OED01_03390): small subunit ribosomal protein S19 [K02965]
rpsB (OED01_07125): small subunit ribosomal protein S2 [K02967]
rpsD (OED01_07940): small subunit ribosomal protein S4 [K02986]
rpsE (OED01_03450): small subunit ribosomal protein S5 [K02988]
rpsF (OED01_16135): small subunit ribosomal protein S6 [K02990]
rpsG (OED01_03345): small subunit ribosomal protein S7 [K02992]
rpsH (OED01_03435): small subunit ribosomal protein S8 [K02994]
rpsI (OED01_12180): small subunit ribosomal protein S9 [K02996]

The pathway described above: Ribosome - Microbacterium triticisoli
KEGG pathway mimz03010
Class: Genetic Information Processing > Translation
